Organism: Candidatus Entotheonella gemina. Proteins placed by automatic annotation (unreviewed entries).

Sub-pathway: S-methyl-5-thio-alpha-D-ribose 1-phosphate from S-methyl-5'-thioadenosine (phosphorylase route)
Step 1 of 1: S-methyl-5'-thioadenosine phosphorylase (EC 2.4.2.28). Genes: mtnP (ETSY2_30220, W4M209)
  S-methyl-5'-thioadenosine + phosphate = 5-(methylsulfanyl)-alpha-D-ribose 1-phosphate + adenine [RHEA:11852]

Sub-pathway: L-methionine from S-methyl-5-thio-alpha-D-ribose 1-phosphate
Step 1 of 6: S-methyl-5-thioribose-1-phosphate isomerase (EC 5.3.1.23). Genes: mtnA (ETSY2_06860, W4MDB2)
  5-(methylsulfanyl)-alpha-D-ribose 1-phosphate = 5-(methylsulfanyl)-D-ribulose 1-phosphate [RHEA:19989]

Pathway: L-methionine biosynthesis via salvage pathway (amino-acid biosynthesis) in Candidatus Entotheonella gemina.
